AGORA2 Clostridium asparagiforme DSM 15981: Heme synthesis
Organism: Clostridium asparagiforme DSM 15981
5 reactions and 5 genes.

- Coproporphyrinogen III + 2 H+ + O2 => 2 CO2 + 2 H2O + Protoporphyrinogen IX in the cytosol. Coproporphyrinogen Oxidase (O2 Required) (EC 1.3.3.3), encoded by 518636.5.peg.1862.
- L-Glutamate 1-semialdehyde <=> 5-Amino-4-oxopentanoate in the cytosol. glutamate-1-semialdehyde aminotransferase (EC 5.4.3.8), encoded by 518636.5.peg.5039.
- 2 5-Amino-4-oxopentanoate => 2 H2O + H+ + Porphobilinogen in the cytosol. Porphobilinogen Synthase (EC 4.2.1.24), encoded by 518636.5.peg.5038.
- H2O + 4 Porphobilinogen => Hydroxymethylbilane + 4 Ammonium in the cytosol. Hydroxymethylbilane Synthase (EC 2.5.1.61, 4.3.1.8), encoded by 518636.5.peg.5041.
- Hydroxymethylbilane => H2O + Uroporphyrinogen III in the cytosol. Uroporphyrinogen-Iii Synthase (EC 4.2.1.75), encoded by 518636.5.peg.5040.

Genes: 518636.5.peg.1862, 518636.5.peg.5039, 518636.5.peg.5041, 518636.5.peg.5038, 518636.5.peg.5040